Organism: Achromobacter spanius. Proteins placed by automatic annotation (unreviewed entries).

Member: 6-carboxytetrahydropterin synthase (EC 4.1.2.50). Genes: queD (CLM73_12440, A0A2S0I754)
  7,8-dihydroneopterin 3'-triphosphate + H2O = 6-carboxy-5,6,7,8-tetrahydropterin + triphosphate + acetaldehyde + 2 H(+) [RHEA:27966]
Member: 7-carboxy-7-deazaguanine synthase (EC 4.3.99.3). Genes: queE (CLM73_12445, A0A2S0I763)
  6-carboxy-5,6,7,8-tetrahydropterin + H(+) = 7-carboxy-7-carbaguanine + NH4(+) [RHEA:27974]
Member: 7-cyano-7-deazaguanine synthase (EC 6.3.4.20). Genes: queC (CLM73_26285, A0A2S0IE64)
  7-carboxy-7-carbaguanine + NH4(+) + 2 ATP = 7-cyano-7-carbaguanine + 2 AMP + 2 diphosphate + 2 H(+) [RHEA:27982]

Pathway: 7-cyano-7-deazaguanine biosynthesis (purine metabolism) in Achromobacter spanius.
